EMBL GEMs Arthrobacter cupressi CGMCC 1 10783: genome-scale metabolic model of Arthrobacter cupressi CGMCC 1 10783
Built automatically with CarveMe from the RefSeq genome (Machado et al. 2018, PMID 30192979).

The model has 1558 reactions, 1093 metabolites and 884 genes. Metabolites by compartment: cytosol 785, periplasm 161, extracellular space 147.
The model file names no subsystems; reactions are grouped by the subsystem or pathway that their identifiers have in BiGG, VMH, KEGG or MetaCyc, so a group may be only a fragment of its pathway.

Subsystems (reactions, genes):
- Exchange and demand reactions: 148, 0
- Transport, Inner Membrane: 136, 80
- Cofactor and Prosthetic Group Biosynthesis: 104, 92
- Cell Envelope Biosynthesis: 102, 38
- Alternate Carbon Metabolism: 96, 91
- Glycerophospholipid metabolism: 90, 18
- Transport: 86, 91
- Nucleotide Salvage Pathway: 82, 61
- Transport, Outer Membrane Porin: 53, 1
- Membrane Lipid Metabolism: 51, 25
- Transport, extracellular: 42, 29
- Arginine and proline metabolism: 29, 37
- Inorganic Ion Transport and Metabolism: 25, 13
- Glycolysis / Gluconeogenesis: 22, 29
- Tyrosine, Tryptophan, and Phenylalanine Metabolism: 22, 27
- Murein Recycling: 20, 7
- Purine and Pyrimidine Biosynthesis: 20, 23
- Methionine Metabolism: 20, 17
- Reactions with no subsystem: 19, 12
- Valine, leucine, and isoleucine metabolism: 18, 19
- Histidine metabolism: 15, 17
- Citric Acid Cycle: 13, 18
- Threonine and Lysine Metabolism: 13, 21
- Oxidative Phosphorylation: 13, 27
- Cysteine Metabolism: 12, 13
- Folate Metabolism: 11, 11
- Glycine and Serine Metabolism: 11, 15
- Pentose phosphate pathway: 11, 13
- Murein Biosynthesis: 10, 3
- Aromatic Compounds Degradation, B Ketoadipate pathway: 9, 11
- Amino acids and related molecules: 9, 6
- 4 hydroxyphenylacetate catabolism: 8, 9
- Alanine and Aspartate Metabolism: 8, 14
- Anaplerotic Reactions: 8, 8
- Transport, Outer Membrane: 7, 1
- Nitrogen metabolism: 7, 8
- Lipids: 6, 6
- Pyruvate metabolism: 6, 4
- Redox Metabolism: 6, 8
- Carbohydrates and related molecules: 6, 4
- Sulfur metabolism: 6, 4
- Lysine metabolism: 6, 9
- Aromatic Compound degradation: 6, 3
- Polyprenyl Metabolism: 5, 2
- PHAs Metabolism: 4, 1
- Amino Acid Metabolism: 4, 7
- Methylglyoxal Metabolism: 4, 6
- Pyrimidine metabolism: 4, 2
- Valine, leucine and isoleucine degradation: 4, 2
- Galactose metabolism: 4, 2
- Glutamate metabolism: 4, 9
- Glycine, serine, alanine, and threonine metabolism: 4, 3
- Lipopolysaccharide Biosynthesis / Recycling: 4, 0
- Fatty Acid Degradation: 3, 5
- Vitamins and Cofactor Biosynthesis: 3, 3
- Butanoate metabolism: 3, 3
- Nucleotide Metabolism: 3, 3
- TCA cycle: 3, 4
- Glycerolipid metabolism: 3, 4
- Starch and sucrose metabolism: 3, 3
- Other Amino Acid Metabolism: 3, 3
- Pyrimidine catabolism: 3, 2
- Fatty acid activation: 3, 3
- Fatty Acid Metabolism: 3, 2
- Fructose and mannose metabolism: 3, 3
- Central Metabolism: 3, 8
- Glyoxylate Metabolism: 3, 3
- Glyoxylate and dicarboxylate metabolism: 3, 4
- Fatty acid synthesis: 3, 2
- Phenylalanine metabolism: 3, 6
- Aromatic Acid Breakdown: 2, 4
- Pentose and glucuronate interconversions: 2, 2
- Propanoate metabolism: 2, 5
- Nucleotides: 2, 3
- Purine metabolism: 2, 2
- Glycine, serine and threonine metabolism: 2, 3
- Aromatic Compounds Degradation, Toluene Pathway: 2, 2
- Folate biosynthesis: 2, 1
- Riboflavin metabolism: 2, 3
- Glutathione metabolism: 2, 3
- Putative Transporters: 2, 1
- Tyrosine metabolism: 2, 2
- Channel-type facilitator: 2, 5
- Sugar Metabolism: 2, 2
- Membrane bioenergetics: 2, 3
- Biomass and maintenance functions: 2, 3
- Gluconeogenesis: 2, 3
- Respiration: 2, 2
- Cofactor Metabolism: 2, 2
- Benzoate degradation: 1, 1
- Urea cycle and metabolism of amino groups: 1, 1
- Aminosugars metabolism: 1, 1
- Carbohydrate Metabolism: 1, 0
- Coenzymes and prosthetic groups: 1, 1
- IMP Biosynthesis: 1, 3
- Ubiquinone Biosynthesis: 1, 1
- Starch metabolism: 1, 1
- beta-Alanine metabolism: 1, 0
- ATP-driven transport: 1, 3
- Alternate Carbon and Nitrogen source, Amines and Polyamines Metabolism: 1, 1
- UTP/CTP de novo Synthesis: 1, 1
- Phenylacetyl-CoA pathway: 1, 3
- Methane metabolism: 1, 2
- One carbon pool by folate: 1, 1
- Membrane Metabolism: 1, 0
- Glycogen Metabolism: 1, 1
- Fatty acid elongation: 1, 2
- Respiratory chain: 1, 1
- Inositol phosphate metabolism: 1, 2
- 1 2 Propanediol Catabolism: 1, 1
- Inositol Metabolism: 1, 2
- Nicotinate and nicotinamide metabolism: 1, 1
- Other: 1, 0
- Photorespiration/Glyoxylate Degredation: 1, 0
- CoA Biosynthesis: 1, 1
- Raffinose Metabolism: 1, 2
- Alternate Carbon source: 1, 1
- Secondary transporters: 1, 0
- Glycogen and sucrose metabolism: 1, 0
- Oxidoreduction of electron transfer metabolites: 1, 1
- Energy Metabolism: 1, 1
- Cofactor and Prosthetic Group Metabolism: 1, 3
- Tryptophan metabolism: 1, 4
- Aminosugar metabolism: 1, 1
- UREA CYCLE: 1, 7

Biomass reaction Biomass reaction: 0.000215957 10-Formyltetrahydrofolate + 0.497466 L-Alanine + 0.000215957 S-Adenosyl-L-methionine + 0.286451 L-Arginine + 0.233442 L-Asparagine + 0.233442 L-Aspartate + 52.4155 ATP + 0.00504062 Calcium + 0.00504062 Chloride + 0.000557809 Coenzyme A + 9.68419e-05 Co2+ + 0.129292 CTP + 0.000686609 Cu2+ + 0.0886878 L-Cysteine + 0.0253397 DATP + 0.0261638 DCTP + 0.0261638 DGTP + 0.0253397 DTTP + 0.000215957 Flavin adenine dinucleotide oxidized + 0.00650293 Fe2+ + 0.00756142 Fe3+ + 0.254849 L-Glutamine + 0.254849 L-Glutamate + 0.59329 Glycine + 0.208303 GTP + 47.0666 H2O + 0.0917461 L-Histidine + 0.281354 L-Isoleucine + 0.189029 Potassium + 0.436303 L-Leucine + 0.332324 L-Lysine + 0.148832 L-Methionine + 0.00840103 Magnesium + 0.000215957 5,10-Methylenetetrahydrofolate + 0.000669178 Mn2+ + 9.68419e-05 Menaquinol 8 + 0.00177318 Nicotinamide adenine dinucleotide + 0.000432883 Nicotinamide adenine dinucleotide phosphate + 0.179414 L-Phenylalanine + 0.214074 L-Proline + 0.000215957 Pyridoxal 5'-phosphate + 0.000215957 Riboflavin + 0.208977 L-Serine + 0.004201 Sulfate + 0.000215957 5,6,7,8-Tetrahydrofolate + 0.000215957 Thiamine diphosphate + 0.245675 L-Threonine + 0.0550478 L-Tryptophan + 0.133541 L-Tyrosine + 0.0968419 Undecaprenyl-diphospho-N-acetylmuramoyl-(N-acetylglucosamine)-L-ala-D-glu-meso-2,6-diaminopimeloyl-D-ala-D-ala + 0.139553 UTP + 0.409798 L-Valine + 0.000330231 Zinc => 52.2462 ADP + 52.2462 H+ + 52.242 Phosphate + 0.749462 Diphosphate